Receptor: DCHS1
Organism: Sus scrofa

Ligands in cell-cell communication lists:
1. FAT4: listed by ConnectomeDB2025; inferred from the human pair; PMID 21303848, 24056717, 28826487